ultra-long-chain fatty acid biosynthesis in Hapterophycus canaliculatus
Subsystem of phaeogem Hapterophycus canaliculatus MALE, a genome-scale metabolic model of Hapterophycus canaliculatus. It holds 20 reactions and 28 genes.

1. RXN-20332
   malonyl-CoA + cerotoyl-CoA + H+ -> 3-oxooctacosanoyl-CoA + CO2 + CoA  (cytosol)
   Genes: (H_canaliculatus_M_contigs1052_1_1) or (H_canaliculatus_M_contigs865_1_1) or (H_canaliculatus_M_contigs48079_1_1) or (H_canaliculatus_M_contigs49158_1_1 and H_canaliculatus_M_contigs40296_1_1 and H_canaliculatus_M_contigs29250_1_1) or (H_canaliculatus_M_contigs3204_4_1) or (H_canaliculatus_M_contigs1052_1_1 and H_canaliculatus_M_contigs37424_1_1) or (H_canaliculatus_M_contigs49158_1_1 and H_canaliculatus_M_contigs29250_1_1 and H_canaliculatus_M_contigs40296_1_1 and H_canaliculatus_M_contigs36392_1_1 and H_canaliculatus_M_contigs32535_1_1) or (H_canaliculatus_M_contigs49158_1_1 and H_canaliculatus_M_contigs29250_1_1) or (H_canaliculatus_M_contigs40296_1_1) or (H_canaliculatus_M_contigs37424_1_1) or (H_canaliculatus_M_contigs32535_1_1) or (H_canaliculatus_M_contigs36392_1_1) or (H_canaliculatus_M_contigs36392_1_1 and H_canaliculatus_M_contigs32535_1_1) or (H_canaliculatus_M_contigs29250_1_1) or (H_canaliculatus_M_contigs39034_1_1) or (H_canaliculatus_M_contigs49158_1_1) or (H_canaliculatus_M_contigs39868_1_1 and H_canaliculatus_M_contigs56031_1_1)

2. RXN-20333
   3-oxooctacosanoyl-CoA + NADPH + H+ -> (3R)-3-hydroxyoctacosanoyl-CoA + NADP+  (cytosol)
   Genes: (H_canaliculatus_M_contigs1487_1_1) or (H_canaliculatus_M_contigs13442_2_1)

3. RXN-20334
   (3R)-3-hydroxyoctacosanoyl-CoA -> trans-octacos-2-enoyl-CoA + H2O  (cytosol)
   Genes: (H_canaliculatus_M_contigs54160_2_1) or (H_canaliculatus_M_contigs14387_2_1) or (H_canaliculatus_M_contigs14387_1_1) or (H_canaliculatus_M_contigs36050_1_1) or (H_canaliculatus_M_contigs12831_1_1) or (H_canaliculatus_M_contigs13091_1_1)

4. RXN-20335
   trans-octacos-2-enoyl-CoA + NADPH + H+ -> octacosanoyl-CoA + NADP+  (cytosol)
   Genes: (H_canaliculatus_M_contigs23717_1_1 and H_canaliculatus_M_contigs48144_1_1) or (H_canaliculatus_M_contigs23717_1_1) or (H_canaliculatus_M_contigs48144_1_1) or (H_canaliculatus_M_contigs42474_1_1 and H_canaliculatus_M_contigs38296_1_1 and H_canaliculatus_M_contigs7204_1_1 and H_canaliculatus_M_contigs58058_1_1 and H_canaliculatus_M_contigs13299_1_1)

5. RXN-20336
   malonyl-CoA + octacosanoyl-CoA + H+ -> 3-oxotriacontanoyl-CoA + CO2 + CoA  (cytosol)
   Genes: (H_canaliculatus_M_contigs48079_1_1) or (H_canaliculatus_M_contigs1052_1_1 and H_canaliculatus_M_contigs37424_1_1) or (H_canaliculatus_M_contigs29250_1_1) or (H_canaliculatus_M_contigs40296_1_1) or (H_canaliculatus_M_contigs36392_1_1 and H_canaliculatus_M_contigs32535_1_1) or (H_canaliculatus_M_contigs3204_4_1) or (H_canaliculatus_M_contigs865_1_1) or (H_canaliculatus_M_contigs49158_1_1 and H_canaliculatus_M_contigs29250_1_1) or (H_canaliculatus_M_contigs49158_1_1 and H_canaliculatus_M_contigs40296_1_1 and H_canaliculatus_M_contigs29250_1_1) or (H_canaliculatus_M_contigs1052_1_1) or (H_canaliculatus_M_contigs49158_1_1) or (H_canaliculatus_M_contigs39034_1_1) or (H_canaliculatus_M_contigs37424_1_1) or (H_canaliculatus_M_contigs39868_1_1 and H_canaliculatus_M_contigs56031_1_1) or (H_canaliculatus_M_contigs49158_1_1 and H_canaliculatus_M_contigs29250_1_1 and H_canaliculatus_M_contigs40296_1_1 and H_canaliculatus_M_contigs36392_1_1 and H_canaliculatus_M_contigs32535_1_1) or (H_canaliculatus_M_contigs32535_1_1) or (H_canaliculatus_M_contigs36392_1_1)

6. RXN-20337
   3-oxotriacontanoyl-CoA + NADPH + H+ -> (3R)-3-hydroxytriacontanoyl-CoA + NADP+  (cytosol)
   Genes: (H_canaliculatus_M_contigs1487_1_1) or (H_canaliculatus_M_contigs13442_2_1)

7. RXN-20338
   (3R)-3-hydroxytriacontanoyl-CoA -> trans-triaconta-2-enoyl-CoA + H2O  (cytosol)
   Genes: (H_canaliculatus_M_contigs14387_2_1) or (H_canaliculatus_M_contigs54160_2_1) or (H_canaliculatus_M_contigs14387_1_1) or (H_canaliculatus_M_contigs36050_1_1) or (H_canaliculatus_M_contigs12831_1_1) or (H_canaliculatus_M_contigs13091_1_1)

8. RXN-20339
   trans-triaconta-2-enoyl-CoA + NADPH + H+ -> triacontanoyl-CoA + NADP+  (cytosol)
   Genes: (H_canaliculatus_M_contigs23717_1_1 and H_canaliculatus_M_contigs48144_1_1) or (H_canaliculatus_M_contigs23717_1_1) or (H_canaliculatus_M_contigs48144_1_1) or (H_canaliculatus_M_contigs42474_1_1 and H_canaliculatus_M_contigs38296_1_1 and H_canaliculatus_M_contigs7204_1_1 and H_canaliculatus_M_contigs58058_1_1 and H_canaliculatus_M_contigs13299_1_1)

9. RXN-20340
   malonyl-CoA + triacontanoyl-CoA + H+ -> 3-oxodotriacontanoyl-CoA + CO2 + CoA  (cytosol)
   Genes: (H_canaliculatus_M_contigs1052_1_1) or (H_canaliculatus_M_contigs39034_1_1) or (H_canaliculatus_M_contigs3204_4_1) or (H_canaliculatus_M_contigs49158_1_1 and H_canaliculatus_M_contigs40296_1_1 and H_canaliculatus_M_contigs29250_1_1) or (H_canaliculatus_M_contigs36392_1_1 and H_canaliculatus_M_contigs32535_1_1) or (H_canaliculatus_M_contigs40296_1_1) or (H_canaliculatus_M_contigs48079_1_1) or (H_canaliculatus_M_contigs865_1_1) or (H_canaliculatus_M_contigs49158_1_1) or (H_canaliculatus_M_contigs1052_1_1 and H_canaliculatus_M_contigs37424_1_1) or (H_canaliculatus_M_contigs39868_1_1 and H_canaliculatus_M_contigs56031_1_1) or (H_canaliculatus_M_contigs37424_1_1) or (H_canaliculatus_M_contigs49158_1_1 and H_canaliculatus_M_contigs29250_1_1 and H_canaliculatus_M_contigs40296_1_1 and H_canaliculatus_M_contigs36392_1_1 and H_canaliculatus_M_contigs32535_1_1) or (H_canaliculatus_M_contigs49158_1_1 and H_canaliculatus_M_contigs29250_1_1) or (H_canaliculatus_M_contigs32535_1_1) or (H_canaliculatus_M_contigs36392_1_1) or (H_canaliculatus_M_contigs29250_1_1)

10. RXN-20341
   3-oxodotriacontanoyl-CoA + NADPH + H+ -> (3R)-3-hydroxydotriacontanoyl-CoA + NADP+  (cytosol)
   Genes: (H_canaliculatus_M_contigs1487_1_1) or (H_canaliculatus_M_contigs13442_2_1)

11. RXN-20342
   (3R)-3-hydroxydotriacontanoyl-CoA -> trans-dotriaconta-2-enoyl-CoA + H2O  (cytosol)
   Genes: (H_canaliculatus_M_contigs14387_2_1) or (H_canaliculatus_M_contigs54160_2_1) or (H_canaliculatus_M_contigs36050_1_1) or (H_canaliculatus_M_contigs12831_1_1) or (H_canaliculatus_M_contigs14387_1_1) or (H_canaliculatus_M_contigs13091_1_1)

12. RXN-20343
   trans-dotriaconta-2-enoyl-CoA + NADPH + H+ -> dotriacontanoyl-CoA + NADP+  (cytosol)
   Genes: (H_canaliculatus_M_contigs23717_1_1 and H_canaliculatus_M_contigs48144_1_1) or (H_canaliculatus_M_contigs23717_1_1) or (H_canaliculatus_M_contigs48144_1_1) or (H_canaliculatus_M_contigs42474_1_1 and H_canaliculatus_M_contigs38296_1_1 and H_canaliculatus_M_contigs7204_1_1 and H_canaliculatus_M_contigs58058_1_1 and H_canaliculatus_M_contigs13299_1_1)

13. RXN-20344
   H+ + malonyl-CoA + dotriacontanoyl-CoA -> 3-oxotetratriacontanoyl-CoA + CO2 + CoA  (cytosol)
   Genes: (H_canaliculatus_M_contigs48079_1_1) or (H_canaliculatus_M_contigs1052_1_1 and H_canaliculatus_M_contigs37424_1_1) or (H_canaliculatus_M_contigs29250_1_1) or (H_canaliculatus_M_contigs40296_1_1) or (H_canaliculatus_M_contigs36392_1_1 and H_canaliculatus_M_contigs32535_1_1) or (H_canaliculatus_M_contigs3204_4_1) or (H_canaliculatus_M_contigs865_1_1) or (H_canaliculatus_M_contigs49158_1_1 and H_canaliculatus_M_contigs29250_1_1) or (H_canaliculatus_M_contigs49158_1_1 and H_canaliculatus_M_contigs40296_1_1 and H_canaliculatus_M_contigs29250_1_1) or (H_canaliculatus_M_contigs1052_1_1) or (H_canaliculatus_M_contigs49158_1_1) or (H_canaliculatus_M_contigs39034_1_1) or (H_canaliculatus_M_contigs37424_1_1) or (H_canaliculatus_M_contigs32535_1_1) or (H_canaliculatus_M_contigs39868_1_1 and H_canaliculatus_M_contigs56031_1_1) or (H_canaliculatus_M_contigs49158_1_1 and H_canaliculatus_M_contigs29250_1_1 and H_canaliculatus_M_contigs40296_1_1 and H_canaliculatus_M_contigs36392_1_1 and H_canaliculatus_M_contigs32535_1_1) or (H_canaliculatus_M_contigs36392_1_1)

14. RXN-20345
   NADPH + H+ + 3-oxotetratriacontanoyl-CoA -> (3R)-3-hydroxytetratriacontanoyl-CoA + NADP+  (cytosol)
   Genes: (H_canaliculatus_M_contigs1487_1_1) or (H_canaliculatus_M_contigs13442_2_1)

15. RXN-20346
   (3R)-3-hydroxytetratriacontanoyl-CoA -> trans-tetratriaconta-2-enoyl-CoA + H2O  (cytosol)
   Genes: (H_canaliculatus_M_contigs14387_2_1) or (H_canaliculatus_M_contigs54160_2_1) or (H_canaliculatus_M_contigs36050_1_1) or (H_canaliculatus_M_contigs12831_1_1) or (H_canaliculatus_M_contigs14387_1_1) or (H_canaliculatus_M_contigs13091_1_1)

16. RXN-20347
   trans-tetratriaconta-2-enoyl-CoA + NADPH + H+ -> tetratriacontanoyl-CoA + NADP+  (cytosol)
   Genes: (H_canaliculatus_M_contigs23717_1_1 and H_canaliculatus_M_contigs48144_1_1) or (H_canaliculatus_M_contigs23717_1_1) or (H_canaliculatus_M_contigs48144_1_1) or (H_canaliculatus_M_contigs42474_1_1 and H_canaliculatus_M_contigs38296_1_1 and H_canaliculatus_M_contigs7204_1_1 and H_canaliculatus_M_contigs58058_1_1 and H_canaliculatus_M_contigs13299_1_1)

17. RXN-20348
   tetratriacontanoyl-CoA + H+ + malonyl-CoA -> 3-oxohexatriacontanoyl-CoA + CO2 + CoA  (cytosol)
   Genes: (H_canaliculatus_M_contigs48079_1_1) or (H_canaliculatus_M_contigs1052_1_1 and H_canaliculatus_M_contigs37424_1_1) or (H_canaliculatus_M_contigs29250_1_1) or (H_canaliculatus_M_contigs40296_1_1) or (H_canaliculatus_M_contigs36392_1_1 and H_canaliculatus_M_contigs32535_1_1) or (H_canaliculatus_M_contigs3204_4_1) or (H_canaliculatus_M_contigs865_1_1) or (H_canaliculatus_M_contigs49158_1_1 and H_canaliculatus_M_contigs29250_1_1) or (H_canaliculatus_M_contigs49158_1_1 and H_canaliculatus_M_contigs40296_1_1 and H_canaliculatus_M_contigs29250_1_1) or (H_canaliculatus_M_contigs1052_1_1) or (H_canaliculatus_M_contigs49158_1_1) or (H_canaliculatus_M_contigs39034_1_1) or (H_canaliculatus_M_contigs37424_1_1) or (H_canaliculatus_M_contigs32535_1_1) or (H_canaliculatus_M_contigs39868_1_1 and H_canaliculatus_M_contigs56031_1_1) or (H_canaliculatus_M_contigs49158_1_1 and H_canaliculatus_M_contigs29250_1_1 and H_canaliculatus_M_contigs40296_1_1 and H_canaliculatus_M_contigs36392_1_1 and H_canaliculatus_M_contigs32535_1_1) or (H_canaliculatus_M_contigs36392_1_1)

18. RXN-20349
   3-oxohexatriacontanoyl-CoA + NADPH + H+ -> NADP+ + (3R)-3-hydroxyhexatriacontanoyl-CoA  (cytosol)
   Genes: (H_canaliculatus_M_contigs1487_1_1) or (H_canaliculatus_M_contigs13442_2_1)

19. RXN-20350
   (3R)-3-hydroxyhexatriacontanoyl-CoA -> trans-hexatriaconta-2-enoyl-CoA + H2O  (cytosol)
   Genes: (H_canaliculatus_M_contigs14387_2_1) or (H_canaliculatus_M_contigs54160_2_1) or (H_canaliculatus_M_contigs14387_1_1) or (H_canaliculatus_M_contigs36050_1_1) or (H_canaliculatus_M_contigs12831_1_1) or (H_canaliculatus_M_contigs13091_1_1)

20. RXN-20351
   trans-hexatriaconta-2-enoyl-CoA + NADPH + H+ -> hexatriacontanoyl-CoA + NADP+  (cytosol)
   Genes: (H_canaliculatus_M_contigs23717_1_1 and H_canaliculatus_M_contigs48144_1_1) or (H_canaliculatus_M_contigs23717_1_1) or (H_canaliculatus_M_contigs48144_1_1) or (H_canaliculatus_M_contigs42474_1_1 and H_canaliculatus_M_contigs38296_1_1 and H_canaliculatus_M_contigs7204_1_1 and H_canaliculatus_M_contigs58058_1_1 and H_canaliculatus_M_contigs13299_1_1)